Cell wall organisation > hemicellulose > xylan > biosynthesis > glucuronosyltransferase activities > glucuronosyltransferase (GUX)
Glycine max, MapMan bin assignment (MapMan store resource 533)

Identifier: 21.2.2.1.2.1
Parent bin: Cell wall organisation > hemicellulose > xylan > biosynthesis > glucuronosyltransferase activities

Genes assigned to this bin (12):
LOC100783884 LOC100780439 LOC100795248 glyma.05g060700 LOC100780684 LOC100809361 LOC100796246 LOC100809680 LOC100818347 LOC100812365 LOC100787339 glyma.03g238200
